Organism: Corallococcus interemptor. Proteins placed by automatic annotation (unreviewed entries).

Sub-pathway: IMP from hypoxanthine
Step 1 of 1: hypoxanthine phosphoribosyltransferase (EC 2.4.2.8). Genes: hpt (D7X96_38230, A0A3A8PMU9)
  GMP + diphosphate = guanine + 5-phospho-alpha-D-ribose 1-diphosphate [RHEA:25424]
  IMP + diphosphate = hypoxanthine + 5-phospho-alpha-D-ribose 1-diphosphate [RHEA:17973]

Pathway: IMP biosynthesis via salvage pathway (purine metabolism) in Corallococcus interemptor.
